Protein biosynthesis > translation elongation > eEF5 poly-P/G elongation factor activity > regulatory eEF5 hypusination
Acer truncatum, MapMan bin assignment (PLAZA 5.0)

Identifier: 17.5.3.2
Parent bin: Protein biosynthesis > translation elongation > eEF5 poly-P/G elongation factor activity
Child terms with annotated genes: Protein biosynthesis > translation elongation > eEF5 poly-P/G elongation factor activity > regulatory eEF5 hypusination > deoxyhypusine synthase (1); Protein biosynthesis > translation elongation > eEF5 poly-P/G elongation factor activity > regulatory eEF5 hypusination > deoxyhypusine hydroxylase (1)

Protein biosynthesis > translation elongation > eEF5 poly-P/G elongation factor activity > regulatory eEF5 hypusination > deoxyhypusine synthase (1):
Atru.chr7.1532

Protein biosynthesis > translation elongation > eEF5 poly-P/G elongation factor activity > regulatory eEF5 hypusination > deoxyhypusine hydroxylase (1):
- Atru.chr5.1915
